A KEGG organism pathway
Organism: Rhizobium indigoferae (Prokaryotes > Bacteria > Alphaproteobacteria > Rhizobium)
Projected from a reference pathway through KEGG orthologs, so not all of it need apply to this organism.
Only part of this genome's gene assignments is listed here.

[Interactions and regulation (reference wiring, genes placed by orthology)]
* Sulfate/Thiosulfate is linked to the complex of U5G49_005023 [cysA] + cysW + cysT (relation type not given).
* Orthophosphate is linked to the complex of pstB + pstA + pstC + U5G49_000183 [pstS] (relation type not given).
* Nitrate/Nitrite/Cyanate is linked to the complex of U5G49_006580 [nrtC] + ntrB + U5G49_006582 [nrtA] (relation type not given).
* Orthophosphoric monoester is linked to the complex of phnC + phnE + phnD (relation type not given).
* Lipopolysaccharide is linked to the complex of U5G49_000448 [wzt] + U5G49_000449 [wzm] (relation type not given).
* Taurine is linked to the complex of U5G49_006677 [tauB] + U5G49_006678 [tauC] + tauA (relation type not given).
* Alkanesulfonate is linked to the complex of U5G49_002314 [ssuB] group (U5G49_002314 [ssuB], U5G49_002992 [ssuB], U5G49_005884 [ssuB], U5G49_006257 [ssuB], U5G49_006526 [ssuB]) + ssuC group (ssuC, U5G49_002991 [ssuC], U5G49_005885 [ssuC], U5G49_006258 [ssuC], U5G49_006527 [ssuC]) + U5G49_001608 [ssuA] group (U5G49_001608 [ssuA], U5G49_002317 [ssuA], U5G49_002990 [ssuA], U5G49_005883 [ssuA], U5G49_006256 [ssuA], U5G49_006528 [ssuA], U5G49_006807 [ssuA]) (relation type not given).
* L-Glutamate/L-Aspartate is linked to U5G49_004120 [gltL] (relation type not given).
* Octopine/Nopaline is linked to the complex of U5G49_005140 [occP] + U5G49_005142 [occQ] + U5G49_005141 [occM] + U5G49_005143 [occT] (relation type not given).
* Spermidine/Putrescine is linked to the complex of U5G49_006162 [potA] + U5G49_006164 [potB] + U5G49_006163 [potC] + U5G49_006165 [potD] (relation type not given).
* Fe3+ is linked to the complex of U5G49_002729 [afuC]/U5G49_004225 [afuC]/U5G49_007225 [afuC] + U5G49_002730 [afuB]/U5G49_004226 [afuB]/U5G49_007224 [afuB] + U5G49_002731 [afuA] group (U5G49_002731 [afuA], U5G49_003724 [afuA], U5G49_004227 [afuA], U5G49_007226 [afuA]) (relation type not given).
* Molybdate is linked to the complex of modC + modB + modA/U5G49_002599 [modA] (relation type not given).
* L-Cystine is linked to the complex of U5G49_004247 [tcyC]/U5G49_004288 [tcyC] + U5G49_004287 [tcyB] + U5G49_004286 [tcyA] (relation type not given).
* L-Amino acid is linked to the complex of U5G49_001775 [aapP] + U5G49_001776 [aapM] + U5G49_001777 [aapQ] + U5G49_001778 [aapJ] (relation type not given).
* L-Cystine is linked to the complex of U5G49_000656 [tcyN] + U5G49_000659 [tcyM] + U5G49_000658 [tcyL] + U5G49_000657 [tcyK] (relation type not given).
* Lipoprotein is linked to the complex of U5G49_001420 [lolD] + U5G49_001419 [lolC_E_F] (relation type not given).
* Mannopine is linked to the complex of U5G49_006051 [attB] + U5G49_006049 [attA1] + U5G49_006052 [attC] + U5G49_006050 [attA2] (relation type not given).
* Putrescine is linked to the complex of U5G49_000405 [potI] + U5G49_000403 [potG] + U5G49_000402 [potF] + U5G49_000404 [potH] (relation type not given).
* Lipopolysaccharide is linked to the complex of lptB + lptG + lptF (relation type not given).
* Heme is linked to the complex of ccmA + ccmB + U5G49_004171 [ccmC] (relation type not given).
* Maltose/Maltodextrin is linked to ugpC group (ugpC, U5G49_003005 [malK], U5G49_003837 [malK], U5G49_001529 [msmX], U5G49_001978 [msmX], U5G49_002342 [msmX], U5G49_002430 [msmX], U5G49_002431 [msmX], U5G49_003871 [msmX], U5G49_005559 [msmX], U5G49_005969 [msmX], U5G49_006601 [msmX], U5G49_006659 [msmX], U5G49_006930 [msmX], U5G49_007011 [msmX], U5G49_007331 [msmX]) (relation type not given).
* Betaine/Choline/L-Proline is linked to the complex of choV/U5G49_006000 [proV]/U5G49_006018 [proV] + choW group (choW, U5G49_005998 [proW], U5G49_005999 [proW], U5G49_006017 [proW]) + U5G49_002392 [proX] group (U5G49_002392 [proX], U5G49_003197 [proX], U5G49_006001 [proX], U5G49_006016 [proX], U5G49_007377 [proX]) (relation type not given).
* Betaine/Choline/L-Proline is linked to the complex of U5G49_000138 [opuA]/U5G49_005783 [opuA]/U5G49_006279 [opuA] + U5G49_000137 [opuBD] group (U5G49_000137 [opuBD], U5G49_000139 [opuBD], U5G49_005784 [opuBD], U5G49_005785 [opuBD], U5G49_006277 [opuBD], U5G49_006278 [opuBD]) + U5G49_000140 [opuC]/U5G49_005788 [opuC]/U5G49_006276 [opuC] (relation type not given).
* Galactose oligosaccharide/Cyclomaltodextrin/Maltodextrin is linked to ugpC group (relation type not given).
* L-Valine/L-Leucine/L-Isoleucine is linked to the complex of U5G49_003421 [livF] group (U5G49_003421 [livF], U5G49_003552 [livF], U5G49_005002 [livF], U5G49_005921 [livF], U5G49_006035 [livF], U5G49_006801 [livF], U5G49_007271 [livF], U5G49_007293 [livF]) + U5G49_003422 [livG] group (U5G49_003422 [livG], U5G49_003551 [livG], U5G49_005003 [livG], U5G49_005920 [livG], U5G49_006034 [livG], U5G49_006802 [livG], U5G49_007267 [livG], U5G49_007292 [livG]) + livM group (livM, U5G49_003550 [livM], U5G49_005000 [livM], U5G49_006799 [livM], U5G49_007269 [livM]) + U5G49_001270 [livH] group (U5G49_001270 [livH], U5G49_003424 [livH], U5G49_003549 [livH], U5G49_005001 [livH], U5G49_005918 [livH], U5G49_006036 [livH], U5G49_006800 [livH], U5G49_007268 [livH], U5G49_007290 [livH]) + U5G49_002146 [livK] group (U5G49_002146 [livK], U5G49_003204 [livK], U5G49_003419 [livK], U5G49_003548 [livK], U5G49_004917 [livK], U5G49_005004 [livK], U5G49_005917 [livK], U5G49_006033 [livK], U5G49_006283 [livK], U5G49_006803 [livK], U5G49_007270 [livK]) (relation type not given).
* Melibiose/Raffinose/Isomaltotriose is linked to the complex of U5G49_001529 [msmX] group (ugpC, U5G49_001529 [msmX], U5G49_001978 [msmX], U5G49_002342 [msmX], U5G49_002430 [msmX], U5G49_002431 [msmX], U5G49_003871 [msmX], U5G49_005559 [msmX], U5G49_005969 [msmX], U5G49_006601 [msmX], U5G49_006659 [msmX], U5G49_006930 [msmX], U5G49_007011 [msmX], U5G49_007331 [msmX]) + U5G49_001346 [msmG] group (U5G49_001346 [msmG], U5G49_001875 [msmG], U5G49_003007 [msmG], U5G49_005411 [msmG], U5G49_006377 [msmG], U5G49_006658 [msmG], U5G49_006929 [msmG]) + U5G49_001345 [msmF] group (U5G49_001345 [msmF], U5G49_001874 [msmF], U5G49_003008 [msmF], U5G49_005410 [msmF], U5G49_006378 [msmF], U5G49_006657 [msmF], U5G49_006928 [msmF]) + U5G49_001344 [msmE] group (U5G49_001344 [msmE], U5G49_001873 [msmE], U5G49_003009 [msmE], U5G49_005409 [msmE], U5G49_006379 [msmE], U5G49_006656 [msmE], U5G49_006927 [msmE]) (relation type not given).
* Lactose/L-Arabinose is linked to the complex of ugpC + U5G49_006889 [lacG] + U5G49_006888 [lacF] + U5G49_006887 [lacE] (relation type not given).
* Mannitol/D-Sorbitol is linked to the complex of ugpC group + U5G49_003838 [smoG] + U5G49_003839 [smoF] + U5G49_003840 [smoE] (relation type not given).
* D-Methionine is linked to the complex of U5G49_006871 [metN] + U5G49_006872 [metI] + U5G49_006870 [metQ] (relation type not given).
* Urea is linked to the complex of urtE/U5G49_004923 [urtE] + urtD + urtC/U5G49_004922 [urtC] + urtB/U5G49_004921 [urtB] + urtA/U5G49_004920 [urtA]/U5G49_006285 [urtA] (relation type not given).
* Sucrose/Maltose/alpha,alpha-Trehalose is linked to the complex of U5G49_000381 [aglE] + U5G49_001529 [msmX] group + U5G49_000383 [aglG] + U5G49_000382 [aglF] (relation type not given).
* Digalacturonate is linked to the complex of U5G49_001891 [aguG]/U5G49_005865 [aguG] + U5G49_001890 [aguF]/U5G49_005866 [aguF] + U5G49_001889 [aguE]/U5G49_005871 [aguE] (relation type not given).
* Oligopeptide is linked to the complex of U5G49_003211 [oppF] + U5G49_003210 [oppD] + U5G49_003209 [oppC] + U5G49_003208 [oppB] + U5G49_003207 [oppA] (relation type not given).
* Dipeptide/Heme/5-Aminolevulinate is linked to the complex of U5G49_000424 [dppF] + U5G49_000423 [dppD] + U5G49_000422 [dppC] + U5G49_000421 [dppB] + U5G49_000420 [dppA] (relation type not given).
* alpha,alpha-Trehalose/Maltose is linked to ugpC/U5G49_003005 [malK]/U5G49_003837 [malK] (relation type not given).
* Cellobiose is linked to U5G49_001529 [msmX] group (relation type not given).
* alpha-1,5-L-Arabinobiose/alpha-1,5-L-Arabinotriose/alpha-1,5-L-Arabinotetraose is linked to U5G49_001529 [msmX] group (relation type not given).
* Chitobiose is linked to U5G49_001529 [msmX] group (relation type not given).
* Phospholipid is linked to the complex of U5G49_002215 [mlaF] + U5G49_002216 [mlaE] + U5G49_002214 [mlaD] (relation type not given).
* Fe(III)hydroxamate is linked to the complex of U5G49_006981 [fhuD] + fhuB + U5G49_006980 [fhuC] (relation type not given).
* D-Glucose/D-Mannose is linked to the complex of U5G49_001529 [msmX] group + U5G49_001528 [gtsC] group (U5G49_001528 [gtsC], U5G49_002343 [gtsC], U5G49_003872 [gtsC], U5G49_007012 [gtsC]) + U5G49_001527 [gtsB] group (U5G49_001527 [gtsB], U5G49_002344 [gtsB], U5G49_003873 [gtsB], U5G49_007013 [gtsB]) + U5G49_001526 [gtsA] group (U5G49_001526 [gtsA], U5G49_002345 [gtsA], U5G49_003874 [gtsA], U5G49_007014 [gtsA]) (relation type not given).
* Adenosine/Inosine/Uridine is linked to the complex of U5G49_001931 [bmpA] group (U5G49_001931 [bmpA], U5G49_004586 [bmpA], U5G49_006578 [bmpA], U5G49_006589 [bmpA], U5G49_006954 [bmpA]) + U5G49_001930 [nupC] group (U5G49_001930 [nupC], U5G49_004589 [nupC], U5G49_006576 [nupC], U5G49_006586 [nupC], U5G49_006950 [nupC]) + U5G49_001928 [nupA] group (U5G49_001928 [nupA], U5G49_004587 [nupA], U5G49_006572 [nupA], U5G49_006588 [nupA], U5G49_006952 [nupA]) + U5G49_001929 [nupB] group (U5G49_001929 [nupB], U5G49_004588 [nupB], U5G49_006577 [nupB], U5G49_006587 [nupB], U5G49_006951 [nupB]) (relation type not given).
* Zinc cation is linked to the complex of znuC + znuB + U5G49_002713 [znuA] (relation type not given).
* L-Arabinose is linked to the complex of araG + araH + U5G49_003853 [araF] (relation type not given).
* D-Xylose is linked to the complex of U5G49_003285 [xylG]/U5G49_006479 [xylG]/U5G49_006989 [xylG] + U5G49_003284 [xylH]/U5G49_006990 [xylH] + xylF/U5G49_006480 [xylF]/U5G49_006988 [xylF] (relation type not given).
* AI-2/D-Ribose/D-Xylose is linked to the complex of U5G49_000148 [rbsA] group (U5G49_000148 [rbsA], U5G49_000534 [rbsA], U5G49_001999 [rbsA], U5G49_002274 [rbsA], U5G49_002827 [rbsA], U5G49_003794 [rbsA], U5G49_004719 [rbsA], U5G49_005539 [rbsA], U5G49_005772 [rbsA], U5G49_005805 [rbsA], U5G49_006125 [rbsA], U5G49_006532 [rbsA], U5G49_006728 [rbsA], U5G49_006811 [rbsA], U5G49_006933 [rbsA], U5G49_007051 [rbsA]) + U5G49_000147 [rbsC] group (U5G49_000147 [rbsC], U5G49_000533 [rbsC], U5G49_002000 [rbsC], U5G49_002272 [rbsC], U5G49_002828 [rbsC], U5G49_003510 [rbsC], U5G49_003793 [rbsC], U5G49_004720 [rbsC], U5G49_005537 [rbsC], U5G49_005538 [rbsC], U5G49_005771 [rbsC], U5G49_005804 [rbsC], U5G49_006124 [rbsC], U5G49_006531 [rbsC], U5G49_006729 [rbsC], U5G49_006730 [rbsC], U5G49_006810 [rbsC], U5G49_006934 [rbsC], U5G49_007049 [rbsC], U5G49_007050 [rbsC]) + U5G49_000149 [rbsB] group (U5G49_000149 [rbsB], U5G49_000535 [rbsB], U5G49_001998 [rbsB], U5G49_002273 [rbsB], U5G49_002796 [rbsB], U5G49_002826 [rbsB], U5G49_003507 [rbsB], U5G49_003792 [rbsB], U5G49_004718 [rbsB], U5G49_005540 [rbsB], U5G49_005773 [rbsB], U5G49_005806 [rbsB], U5G49_006123 [rbsB], U5G49_006530 [rbsB], U5G49_006727 [rbsB], U5G49_006809 [rbsB], U5G49_006932 [rbsB], U5G49_007052 [rbsB]) (relation type not given).
* D-Galactofuranose is linked to the complex of ytfQ + ytfR + yjfF/U5G49_001934 [ytfT] (relation type not given).
* Biotin is linked to the complex of U5G49_000613 [bioN] + U5G49_000614 [bioM] + U5G49_000612 [bioY] (relation type not given).
* D-Fructose is linked to the complex of U5G49_000121 [frcA] + U5G49_000120 [frcC] + U5G49_000119 [frcB] (relation type not given).
* D-Rhamnose is linked to the complex of U5G49_004992 [rhaT] + U5G49_004994 [rhaQ] + U5G49_004993 [rhaP] + rhaS (relation type not given).
* Erythritol is linked to the complex of U5G49_005403 [eryE]/U5G49_005613 [eryE] + U5G49_005404 [eryF]/U5G49_005614 [eryF] + U5G49_005401 [eryG]/U5G49_005615 [eryG] (relation type not given).
* Biotin is linked to U5G49_000612 [bioY] (relation type not given).
* sn-Glycerol 3-phosphate is linked to the complex of ugpC + U5G49_003470 [ugpE] + U5G49_003471 [ugpA] + U5G49_003472 [ugpB] (relation type not given).
* myo-Inositol is linked to the complex of U5G49_004305 [inositol transport system ATP-binding protein] + U5G49_004304 [inositol transport system permease protein] + U5G49_004306 [inositol transport system substrate-binding protein]/U5G49_005874 [inositol transport system substrate-binding protein]/U5G49_006121 [inositol transport system substrate-binding protein] (relation type not given).
* Inositol 1-phosphate is linked to the complex of U5G49_006905 [inoK] + U5G49_006904 [inoG] + U5G49_006903 [inoF] + U5G49_006902 [inoE] (relation type not given).
* Glycerol is linked to the complex of U5G49_006737 [glpS] + U5G49_006734 [glpQ] + U5G49_006735 [glpP] + U5G49_006732 [glpV] + U5G49_006736 [glpT] (relation type not given).

[Genes]
* U5G49_003422: ABC transporter ATP-binding protein [K01995]
* U5G49_003551: ABC transporter ATP-binding protein [K01995]
* U5G49_005003: ABC transporter ATP-binding protein [K01995]
* U5G49_005920: ABC transporter ATP-binding protein [K01995]
* U5G49_006034: ABC transporter ATP-binding protein [K01995]
* U5G49_006802: ABC transporter ATP-binding protein [K01995]
* U5G49_007267: ABC transporter ATP-binding protein [K01995]
* U5G49_007292: ATP-binding cassette domain-containing protein [K01995]
* U5G49_003421: ABC transporter ATP-binding protein [K01996]
* U5G49_003552: ABC transporter ATP-binding protein [K01996]
* U5G49_005002: ABC transporter ATP-binding protein [K01996]
* U5G49_005921: ABC transporter ATP-binding protein [K01996]
* U5G49_006035: ABC transporter ATP-binding protein [K01996]
* U5G49_006801: ABC transporter ATP-binding protein [K01996]
* U5G49_007271: ABC transporter ATP-binding protein [K01996]
* U5G49_007293: ABC transporter ATP-binding protein [K01996]
* U5G49_001270: branched-chain amino acid ABC transporter permease [K01997]
* U5G49_003424: branched-chain amino acid ABC transporter permease [K01997]
* U5G49_003549: branched-chain amino acid ABC transporter permease [K01997]
* U5G49_005001: branched-chain amino acid ABC transporter permease [K01997]
* U5G49_005918: branched-chain amino acid ABC transporter permease LivH [K01997]
* U5G49_006036: branched-chain amino acid ABC transporter permease [K01997]
* U5G49_006800: branched-chain amino acid ABC transporter permease [K01997]
* U5G49_007268: branched-chain amino acid ABC transporter permease [K01997]
* U5G49_007290: branched-chain amino acid ABC transporter permease [K01997]
* livM (U5G49_003423): high-affinity branched-chain amino acid ABC transporter permease LivM [K01998]
* U5G49_003550: branched-chain amino acid ABC transporter permease [K01998]
* U5G49_005000: branched-chain amino acid ABC transporter permease [K01998]
* livM (U5G49_005919): high-affinity branched-chain amino acid ABC transporter permease LivM [K01998]
* U5G49_006799: branched-chain amino acid ABC transporter permease [K01998]
* U5G49_007269: branched-chain amino acid ABC transporter permease [K01998]
* U5G49_002146: branched-chain amino acid ABC transporter substrate-binding protein [K01999]
* U5G49_003204: branched-chain amino acid ABC transporter substrate-binding protein [K01999]
* U5G49_003419: branched-chain amino acid ABC transporter substrate-binding protein [K01999]
* U5G49_003548: ABC transporter substrate-binding protein [K01999]
* U5G49_004917: transporter substrate-binding domain-containing protein [K01999]
* U5G49_005004: ABC transporter substrate-binding protein [K01999]
* U5G49_005917: ABC transporter substrate-binding protein [K01999]
* U5G49_006033: ABC transporter substrate-binding protein [K01999]
* U5G49_006283: transporter substrate-binding domain-containing protein [K01999]
* U5G49_006803: ABC transporter substrate-binding protein [K01999]
* U5G49_007270: ABC transporter substrate-binding protein [K01999]
* choV (U5G49_003199): choline ABC transporter ATP-binding protein [K02000; EC 7.6.2.9]
* U5G49_006000: glycine betaine\/L-proline ABC transporter ATP-binding protein [K02000; EC 7.6.2.9]
* U5G49_006018: glycine betaine\/L-proline ABC transporter ATP-binding protein [K02000; EC 7.6.2.9]
* choW (U5G49_003198): choline ABC transporter permease subunit [K02001]
* U5G49_005998: ABC transporter permease subunit [K02001]
* U5G49_005999: proline\/glycine betaine ABC transporter permease [K02001]
* U5G49_006017: proline\/glycine betaine ABC transporter permease [K02001]
* U5G49_002392: glycine betaine ABC transporter substrate-binding protein [K02002]
* U5G49_003197: choline ABC transporter substrate-binding protein [K02002]
* U5G49_006001: glycine betaine ABC transporter substrate-binding protein [K02002]
* U5G49_006016: ABC transporter substrate-binding protein [K02002]
* U5G49_007377: glycine betaine ABC transporter substrate-binding protein [K02002]
* U5G49_002729: ABC transporter ATP-binding protein [K02010; EC 7.2.2.7]
* U5G49_004225: ABC transporter ATP-binding protein [K02010; EC 7.2.2.7]
* U5G49_007225: ABC transporter ATP-binding protein [K02010; EC 7.2.2.7]
* U5G49_002730: iron ABC transporter permease [K02011]
* U5G49_004226: iron ABC transporter permease [K02011]
* U5G49_007224: iron ABC transporter permease [K02011]
* U5G49_002731: ABC transporter substrate-binding protein [K02012]
* U5G49_003724: ABC transporter substrate-binding protein [K02012]
* U5G49_004227: iron ABC transporter substrate-binding protein [K02012]
* U5G49_007226: extracellular solute-binding protein [K02012]
* modC (U5G49_004327): molybdenum ABC transporter ATP-binding protein [K02017; EC 7.3.2.5]
* modB (U5G49_004326): molybdate ABC transporter permease subunit [K02018]
* U5G49_002599: substrate-binding domain-containing protein [K02020]
* modA (U5G49_004325): molybdate ABC transporter substrate-binding protein [K02020]
* pstB (U5G49_000186): phosphate ABC transporter ATP-binding protein PstB [K02036; EC 7.3.2.1]
* pstC (U5G49_000184): phosphate ABC transporter permease subunit PstC [K02037]
* pstA (U5G49_000185): phosphate ABC transporter permease PstA [K02038]
* U5G49_000183: substrate-binding domain-containing protein [K02040]
* phnC (U5G49_004558): phosphonate ABC transporter ATP-binding protein [K02041; EC 7.3.2.2]
* phnE (U5G49_004555): phosphonate ABC transporter, permease protein PhnE [K02042]
* phnE (U5G49_004556): phosphonate ABC transporter, permease protein PhnE [K02042]
* phnD (U5G49_004557): phosphonate ABC transporter substrate-binding protein [K02044]
* U5G49_005023: sulfate\/molybdate ABC transporter ATP-binding protein [K02045; EC 7.3.2.3]
* cysT (U5G49_005021): sulfate ABC transporter permease subunit CysT [K02046]
* cysW (U5G49_005022): sulfate ABC transporter permease subunit CysW [K02047]
* U5G49_002215: ABC transporter ATP-binding protein [K02065]
* U5G49_002216: MlaE family lipid ABC transporter permease subunit [K02066]
* U5G49_002214: MlaD family protein [K02067]
* U5G49_006871: methionine ABC transporter ATP-binding protein [K02071]
* U5G49_006872: methionine ABC transporter permease [K02072]
* U5G49_006870: MetQ\/NlpA family lipoprotein [K02073]
* ccmA (U5G49_004169): heme ABC exporter ATP-binding protein CcmA [K02193; EC 7.6.2.5]
* ccmB (U5G49_004170): heme exporter protein CcmB [K02194]
* U5G49_004171: heme ABC transporter permease [K02195]
* ccmD (U5G49_004172): heme exporter protein CcmD [K02196]
* U5G49_004286: amino acid ABC transporter substrate-binding protein [K02424]
* U5G49_003900: ABC transporter ATP-binding protein\/permease [K02471]
* U5G49_004255: ABC transporter ATP-binding protein\/permease [K02471]
* U5G49_000612: biotin transporter BioY [K03523]
* U5G49_003472: extracellular solute-binding protein [K05813]
* U5G49_003471: sugar ABC transporter permease [K05814]
* U5G49_003470: ABC transporter permease subunit [K05815]
* ugpC (U5G49_003469): sn-glycerol-3-phosphate ABC transporter ATP-binding protein UgpC [K05816; EC 7.6.2.10]
* U5G49_000140: ABC transporter substrate-binding protein [K05845]
* U5G49_005788: glycine betaine ABC transporter substrate-binding protein [K05845]
* U5G49_006276: ABC transporter substrate-binding protein [K05845]
* U5G49_000137: ABC transporter permease [K05846]
* U5G49_000139: ABC transporter permease [K05846]
* U5G49_005784: ABC transporter permease [K05846]
* U5G49_005785: ABC transporter permease [K05846]
* U5G49_006277: ABC transporter permease [K05846]
* U5G49_006278: ABC transporter permease [K05846]
* U5G49_000138: ABC transporter ATP-binding protein [K05847; EC 7.6.2.9]
* U5G49_005783: ABC transporter ATP-binding protein [K05847; EC 7.6.2.9]
* U5G49_006279: ATP-binding cassette domain-containing protein [K05847; EC 7.6.2.9]
* lptB (U5G49_000050): LPS export ABC transporter ATP-binding protein [K06861; EC 7.5.2.5]
* lptF (U5G49_001248): LPS export ABC transporter permease LptF [K07091]
* U5G49_001931: BMP family ABC transporter substrate-binding protein [K07335]
* U5G49_004586: BMP family ABC transporter substrate-binding protein [K07335]
* U5G49_006578: BMP family ABC transporter substrate-binding protein [K07335]
* U5G49_006589: BMP family ABC transporter substrate-binding protein [K07335]
* U5G49_006954: BMP family protein [K07335]
* U5G49_000449: hypothetical protein [K09690]
* U5G49_000448: ABC transporter ATP-binding protein [K09691; EC 7.5.2.14]
* U5G49_001419: lipoprotein-releasing ABC transporter permease subunit [K09808]
* U5G49_001420: ABC transporter ATP-binding protein [K09810; EC 7.6.2.-]
* U5G49_003986: ABC transporter permease [K09811]
* ftsE (U5G49_003985): cell division ATP-binding protein FtsE [K09812]
* U5G49_002713: zinc ABC transporter substrate-binding protein [K09815]
* znuB (U5G49_002711): zinc ABC transporter permease subunit ZnuB [K09816]
* znuC (U5G49_002712): zinc ABC transporter ATP-binding protein ZnuC [K09817; EC 7.2.2.20]
* U5G49_001778: amino acid ABC transporter substrate-binding protein [K09969]
* U5G49_001777: amino acid ABC transporter permease [K09970]
* U5G49_001776: amino acid ABC transporter permease [K09971]
* U5G49_001775: amino acid ABC transporter ATP-binding protein [K09972; EC 7.4.2.1]
* U5G49_004120: amino acid ABC transporter ATP-binding protein [K10004; EC 7.4.2.1]
* U5G49_004287: amino acid ABC transporter permease [K10009]
* U5G49_004247: amino acid ABC transporter ATP-binding protein [K10010; EC 7.4.2.1]
* U5G49_004288: amino acid ABC transporter ATP-binding protein [K10010; EC 7.4.2.1]
* U5G49_005143: transporter substrate-binding domain-containing protein [K10018]
* U5G49_005141: ABC transporter permease subunit [K10019]
* U5G49_005142: ABC transporter permease subunit [K10020]
* U5G49_005140: ATP-binding cassette domain-containing protein [K10021; EC 7.4.2.1]
* ugpC (U5G49_001892): sn-glycerol-3-phosphate ABC transporter ATP-binding protein UgpC [K10111; EC 7.5.2.-]
* ugpC (U5G49_002659): sn-glycerol-3-phosphate ABC transporter ATP-binding protein UgpC [K10111; EC 7.5.2.-]
* U5G49_003005: ABC transporter ATP-binding protein [K10111; EC 7.5.2.-]
* U5G49_003837: ABC transporter ATP-binding protein [K10111; EC 7.5.2.-]
* ugpC (U5G49_003864): sn-glycerol-3-phosphate ABC transporter ATP-binding protein UgpC [K10111; EC 7.5.2.-]
* ugpC (U5G49_004028): sn-glycerol-3-phosphate ABC transporter ATP-binding protein UgpC [K10111; EC 7.5.2.-]
* ugpC (U5G49_004479): sn-glycerol-3-phosphate ABC transporter ATP-binding protein UgpC [K10111; EC 7.5.2.-]
* ugpC (U5G49_004902): sn-glycerol-3-phosphate ABC transporter ATP-binding protein UgpC [K10111; EC 7.5.2.-]
* ugpC (U5G49_005867): sn-glycerol-3-phosphate ABC transporter ATP-binding protein UgpC [K10111; EC 7.5.2.-]
* ugpC (U5G49_000268): sn-glycerol-3-phosphate ABC transporter ATP-binding protein UgpC [K10112; EC 7.5.2.-]
* U5G49_001529: ABC transporter ATP-binding protein [K10112; EC 7.5.2.-]
* ugpC (U5G49_001876): sn-glycerol-3-phosphate ABC transporter ATP-binding protein UgpC [K10112; EC 7.5.2.-]
* U5G49_001978: ABC transporter ATP-binding protein [K10112; EC 7.5.2.-]
* U5G49_002342: ABC transporter ATP-binding protein [K10112; EC 7.5.2.-]
* U5G49_002430: ABC transporter ATP-binding protein [K10112; EC 7.5.2.-]
* U5G49_002431: ABC transporter ATP-binding protein [K10112; EC 7.5.2.-]
* ugpC (U5G49_003479): sn-glycerol-3-phosphate ABC transporter ATP-binding protein UgpC [K10112; EC 7.5.2.-]
* U5G49_003871: ABC transporter ATP-binding protein [K10112; EC 7.5.2.-]
* ugpC (U5G49_005027): sn-glycerol-3-phosphate ABC transporter ATP-binding protein UgpC [K10112; EC 7.5.2.-]
* ugpC (U5G49_005413): sn-glycerol-3-phosphate ABC transporter ATP-binding protein UgpC [K10112; EC 7.5.2.-]
* ugpC (U5G49_005444): sn-glycerol-3-phosphate ABC transporter ATP-binding protein UgpC [K10112; EC 7.5.2.-]
* U5G49_005559: ABC transporter ATP-binding protein [K10112; EC 7.5.2.-]
* ugpC (U5G49_005576): sn-glycerol-3-phosphate ABC transporter ATP-binding protein UgpC [K10112; EC 7.5.2.-]
* ugpC (U5G49_005596): sn-glycerol-3-phosphate ABC transporter ATP-binding protein UgpC [K10112; EC 7.5.2.-]
* ugpC (U5G49_005687): sn-glycerol-3-phosphate ABC transporter ATP-binding protein UgpC [K10112; EC 7.5.2.-]
* ugpC (U5G49_005780): sn-glycerol-3-phosphate ABC transporter ATP-binding protein UgpC [K10112; EC 7.5.2.-]
* ugpC (U5G49_005893): sn-glycerol-3-phosphate ABC transporter ATP-binding protein UgpC [K10112; EC 7.5.2.-]
* U5G49_005969: ABC transporter ATP-binding protein [K10112; EC 7.5.2.-]
* ugpC (U5G49_006374): sn-glycerol-3-phosphate ABC transporter ATP-binding protein UgpC [K10112; EC 7.5.2.-]
* U5G49_006601: ABC transporter ATP-binding protein [K10112; EC 7.5.2.-]
* ugpC (U5G49_006648): sn-glycerol-3-phosphate ABC transporter ATP-binding protein UgpC [K10112; EC 7.5.2.-]
* U5G49_006659: ATP-binding cassette domain-containing protein [K10112; EC 7.5.2.-]
* U5G49_006930: ABC transporter ATP-binding protein [K10112; EC 7.5.2.-]
* U5G49_007011: ATP-binding cassette domain-containing protein [K10112; EC 7.5.2.-]
* ugpC (U5G49_007233): sn-glycerol-3-phosphate ABC transporter ATP-binding protein UgpC [K10112; EC 7.5.2.-]
* U5G49_007331: ABC transporter ATP-binding protein [K10112; EC 7.5.2.-]
* U5G49_001344: extracellular solute-binding protein [K10117]
* U5G49_001873: extracellular solute-binding protein [K10117]
* U5G49_003009: ABC transporter substrate-binding protein [K10117]
* U5G49_005409: ABC transporter substrate-binding protein [K10117]
* U5G49_006379: extracellular solute-binding protein [K10117]
* U5G49_006656: extracellular solute-binding protein [K10117]
* U5G49_006927: extracellular solute-binding protein [K10117]
* U5G49_001345: sugar ABC transporter permease [K10118]
* U5G49_001874: sugar ABC transporter permease [K10118]
* U5G49_003008: sugar ABC transporter permease [K10118]
* U5G49_005410: sugar ABC transporter permease [K10118]
* U5G49_006378: sugar ABC transporter permease [K10118]
* U5G49_006657: sugar ABC transporter permease [K10118]
* U5G49_006928: sugar ABC transporter permease [K10118]
* U5G49_001346: carbohydrate ABC transporter permease [K10119]
* U5G49_001875: carbohydrate ABC transporter permease [K10119]
* U5G49_003007: carbohydrate ABC transporter permease [K10119]
* U5G49_005411: carbohydrate ABC transporter permease [K10119]
* U5G49_006377: carbohydrate ABC transporter permease [K10119]
* U5G49_006658: carbohydrate ABC transporter permease [K10119]
* U5G49_006929: carbohydrate ABC transporter permease [K10119]
* U5G49_006887: extracellular solute-binding protein [K10188]
* U5G49_006888: sugar ABC transporter permease [K10189]
* U5G49_006889: carbohydrate ABC transporter permease [K10190]
* ugpC (U5G49_006890): sn-glycerol-3-phosphate ABC transporter ATP-binding protein UgpC [K10191]
* U5G49_003840: sugar ABC transporter substrate-binding protein [K10227]
* U5G49_003839: sugar ABC transporter permease [K10228]
* U5G49_003838: carbohydrate ABC transporter permease [K10229]
* U5G49_000381: ABC transporter substrate-binding protein [K10232]
* U5G49_000382: sugar ABC transporter permease [K10233]
* U5G49_000383: carbohydrate ABC transporter permease [K10234]
* ugpC (U5G49_000385): sn-glycerol-3-phosphate ABC transporter ATP-binding protein UgpC [K10235]
* U5G49_000149: ABC transporter substrate-binding protein [K10439]
* U5G49_000535: sugar ABC transporter substrate-binding protein [K10439]
* U5G49_001998: sugar-binding protein [K10439]
* U5G49_002273: sugar ABC transporter substrate-binding protein [K10439]
* U5G49_002796: sugar ABC transporter substrate-binding protein [K10439]
* U5G49_002826: sugar ABC transporter substrate-binding protein [K10439]
* U5G49_003507: substrate-binding domain-containing protein [K10439]
* U5G49_003792: substrate-binding domain-containing protein [K10439]
* U5G49_004718: sugar ABC transporter substrate-binding protein [K10439]
* U5G49_005540: ABC transporter substrate-binding protein [K10439]
* U5G49_005773: substrate-binding domain-containing protein [K10439]
* U5G49_005806: substrate-binding domain-containing protein [K10439]
* U5G49_006123: substrate-binding domain-containing protein [K10439]
* U5G49_006530: substrate-binding domain-containing protein [K10439]
* U5G49_006727: sugar ABC transporter substrate-binding protein [K10439]
* U5G49_006809: substrate-binding domain-containing protein [K10439]
* U5G49_006932: substrate-binding domain-containing protein [K10439]
* U5G49_007052: ABC transporter substrate-binding protein [K10439]
* U5G49_000147: ABC transporter permease [K10440]
* U5G49_000533: ABC transporter permease [K10440]
* U5G49_002000: ABC transporter permease [K10440]
* U5G49_002272: ABC transporter permease [K10440]
* U5G49_002828: ABC transporter permease [K10440]
* U5G49_003510: ABC transporter permease [K10440]
* U5G49_003793: ABC transporter permease [K10440]
* U5G49_004720: ABC transporter permease [K10440]
* U5G49_005537: ABC transporter permease [K10440]
* U5G49_005538: ABC transporter permease [K10440]
* U5G49_005771: ABC transporter permease [K10440]
* U5G49_005804: ABC transporter permease [K10440]
* U5G49_006124: ABC transporter permease [K10440]
* U5G49_006531: ABC transporter permease [K10440]
* U5G49_006729: ABC transporter permease [K10440]
* U5G49_006730: ABC transporter permease [K10440]
* U5G49_006810: ABC transporter permease [K10440]
* U5G49_006934: ABC transporter permease [K10440]
* U5G49_007049: ABC transporter permease [K10440]
* U5G49_007050: ABC transporter permease [K10440]
* U5G49_000148: sugar ABC transporter ATP-binding protein [K10441; EC 7.5.2.7]
* U5G49_000534: ATP-binding cassette domain-containing protein [K10441; EC 7.5.2.7]
* U5G49_001999: sugar ABC transporter ATP-binding protein [K10441; EC 7.5.2.7]
* U5G49_002274: sugar ABC transporter ATP-binding protein [K10441; EC 7.5.2.7]
* U5G49_002827: sugar ABC transporter ATP-binding protein [K10441; EC 7.5.2.7]
* U5G49_003794: sugar ABC transporter ATP-binding protein [K10441; EC 7.5.2.7]
* U5G49_004719: sugar ABC transporter ATP-binding protein [K10441; EC 7.5.2.7]
* U5G49_005539: sugar ABC transporter ATP-binding protein [K10441; EC 7.5.2.7]
* U5G49_005772: sugar ABC transporter ATP-binding protein [K10441; EC 7.5.2.7]
* U5G49_005805: sugar ABC transporter ATP-binding protein [K10441; EC 7.5.2.7]
* U5G49_006125: sugar ABC transporter ATP-binding protein [K10441; EC 7.5.2.7]
* U5G49_006532: sugar ABC transporter ATP-binding protein [K10441; EC 7.5.2.7]
* U5G49_006728: sugar ABC transporter ATP-binding protein [K10441; EC 7.5.2.7]
* U5G49_006811: sugar ABC transporter ATP-binding protein [K10441; EC 7.5.2.7]
* U5G49_006933: ATP-binding cassette domain-containing protein [K10441; EC 7.5.2.7]
* U5G49_007051: sugar ABC transporter ATP-binding protein [K10441; EC 7.5.2.7]
* U5G49_003853: arabinose ABC transporter substrate-binding protein [K10537]
* araH (U5G49_003851): L-arabinose ABC transporter permease AraH [K10538]
* araG (U5G49_003852): L-arabinose ABC transporter ATP-binding protein AraG [K10539; EC 7.5.2.12]
* xylF (U5G49_003283): D-xylose ABC transporter substrate-binding protein [K10543]
* U5G49_006480: sugar ABC transporter substrate-binding protein [K10543]
* U5G49_006988: sugar ABC transporter substrate-binding protein [K10543]
* U5G49_003284: sugar ABC transporter permease [K10544]
* U5G49_006990: sugar ABC transporter permease [K10544]
* U5G49_003285: ATP-binding cassette domain-containing protein [K10545; EC 7.5.2.10]
* U5G49_006479: ATP-binding cassette domain-containing protein [K10545; EC 7.5.2.10]
* U5G49_006989: ATP-binding cassette domain-containing protein [K10545; EC 7.5.2.10]
* chvE (U5G49_003277): multiple monosaccharide ABC transporter substrate-binding protein [K10546]
* mmsB (U5G49_003275): multiple monosaccharide ABC transporter permease [K10547]
* mmsA (U5G49_003276): multiple monosaccharide ABC transporter ATP-binding protein [K10548; EC 7.5.2.-]
* U5G49_000119: sugar ABC transporter substrate-binding protein [K10552]
* U5G49_000120: ABC transporter permease [K10553]
* U5G49_000121: ATP-binding cassette domain-containing protein [K10554]
* rhaS (U5G49_004991): rhamnose ABC transporter substrate-binding protein [K10559]
* U5G49_004993: ABC transporter permease [K10560]
* U5G49_004994: ABC transporter permease [K10561]
* U5G49_004992: sugar ABC transporter ATP-binding protein [K10562; EC 7.5.2.-]
* ytfR (U5G49_001933): galactofuranose ABC transporter, ATP-binding protein YtfR [K10820; EC 7.5.2.9]
* U5G49_003211: ATP-binding cassette domain-containing protein [K10823]
* U5G49_006980: ATP-binding cassette domain-containing protein [K10829; EC 7.2.2.16]
* U5G49_006677: ABC transporter ATP-binding protein [K10831; EC 7.6.2.7]
* U5G49_000844: type I secretion system permease\/ATPase [K11004]
* U5G49_006768: peptidase domain-containing ABC transporter [K11004]
* U5G49_006165: extracellular solute-binding protein [K11069]
* U5G49_006163: ABC transporter permease [K11070]
* U5G49_006164: ABC transporter permease [K11071]
* U5G49_006162: ABC transporter ATP-binding protein [K11072; EC 7.6.2.11]
* U5G49_000402: polyamine ABC transporter substrate-binding protein [K11073]
* U5G49_000405: ABC transporter permease subunit [K11074]
* U5G49_000404: ABC transporter permease subunit [K11075]
* U5G49_000403: ABC transporter ATP-binding protein [K11076; EC 7.6.2.16]
* U5G49_006052: extracellular solute-binding protein [K11077]
* U5G49_006051: ABC transporter permease [K11078]
* U5G49_006050: ABC transporter permease [K11079]
* U5G49_006049: ABC transporter ATP-binding protein [K11080]
* U5G49_004569: ABC transporter ATP-binding protein [K11085; EC 7.5.2.6]
* lptG (U5G49_001247): LPS export ABC transporter permease LptG [K11720]
* urtA (U5G49_003414): urea ABC transporter substrate-binding protein [K11959]
* U5G49_004920: substrate-binding protein [K11959]
* U5G49_006285: transporter substrate-binding domain-containing protein [K11959]
* urtB (U5G49_003413): urea ABC transporter permease subunit UrtB [K11960]
* U5G49_004921: branched-chain amino acid ABC transporter permease [K11960]
* urtB (U5G49_006286): urea ABC transporter permease subunit UrtB [K11960]
* urtC (U5G49_003412): urea ABC transporter permease subunit UrtC [K11961]
* U5G49_004922: ATP-binding cassette domain-containing protein [K11961]
* urtC (U5G49_006287): urea ABC transporter permease subunit UrtC [K11961]
* urtD (U5G49_003411): urea ABC transporter ATP-binding protein UrtD [K11962]
* urtD (U5G49_006288): urea ABC transporter ATP-binding protein UrtD [K11962]
* urtE (U5G49_003410): urea ABC transporter ATP-binding subunit UrtE [K11963]
* U5G49_004923: ABC transporter ATP-binding protein [K11963]
* urtE (U5G49_006289): urea ABC transporter ATP-binding subunit UrtE [K11963]
* U5G49_000420: ABC transporter substrate-binding protein [K12368]
* U5G49_000421: ABC transporter permease subunit [K12369]
* U5G49_000422: ABC transporter permease subunit [K12370]
* U5G49_000423: ABC transporter ATP-binding protein [K12371]
* U5G49_000424: peptide ABC transporter ATP-binding protein [K12372]
* U5G49_000261: type I secretion system permease\/ATPase [K12536]
* U5G49_003323: type I secretion system permease\/ATPase [K12536]
* U5G49_004456: type I secretion system permease\/ATPase [K12536]
* U5G49_004573: extracellular solute-binding protein [K13893]
* U5G49_004574: microcin C ABC transporter permease YejB [K13894]
* U5G49_004575: ABC transporter permease [K13895]
* U5G49_004576: ABC transporter ATP-binding protein [K13896]
* tauA (U5G49_006676): taurine ABC transporter substrate-binding protein [K15551]
* U5G49_006678: ABC transporter permease subunit [K15552]
* U5G49_001608: ABC transporter substrate-binding protein [K15553]
* U5G49_002317: aliphatic sulfonate ABC transporter substrate-binding protein [K15553]
* U5G49_002990: aliphatic sulfonate ABC transporter substrate-binding protein [K15553]
* U5G49_005883: ABC transporter substrate-binding protein [K15553]
* U5G49_006256: ABC transporter substrate-binding protein [K15553]
* U5G49_006528: ABC transporter substrate-binding protein [K15553]
* U5G49_006807: sulfonate ABC transporter substrate-binding protein [K15553]
* ssuC (U5G49_002315): aliphatic sulfonate ABC transporter permease SsuC [K15554]
* U5G49_002991: ABC transporter permease [K15554]
* U5G49_005885: ABC transporter permease [K15554]
* U5G49_006258: ABC transporter permease [K15554]
* U5G49_006527: ABC transporter permease [K15554]
* U5G49_002314: ATP-binding cassette domain-containing protein [K15555; EC 7.6.2.14]
* U5G49_002992: ABC transporter ATP-binding protein [K15555; EC 7.6.2.14]
* U5G49_005884: ABC transporter ATP-binding protein [K15555; EC 7.6.2.14]
* U5G49_006257: ABC transporter ATP-binding protein [K15555; EC 7.6.2.14]
* U5G49_006526: ABC transporter ATP-binding protein [K15555; EC 7.6.2.14]
* U5G49_006582: CmpA\/NrtA family ABC transporter substrate-binding protein [K15576]
* ntrB (U5G49_006581): nitrate ABC transporter permease [K15577]
* U5G49_006580: ABC transporter ATP-binding protein [K15578; EC 7.3.2.4]
* U5G49_003207: peptide ABC transporter substrate-binding protein [K15580]
* U5G49_003208: ABC transporter permease subunit [K15581]
* U5G49_003209: ABC transporter permease subunit [K15582]
* U5G49_003210: ABC transporter ATP-binding protein [K15583]
* U5G49_006895: ATP-binding cassette domain-containing protein [K16012]
* cydD (U5G49_006896): thiol reductant ABC exporter subunit CydD [K16013]
* U5G49_000613: energy-coupling factor transporter transmembrane protein EcfT [K16783]
* U5G49_000614: ABC transporter ATP-binding protein [K16784; EC 7.6.2.-]
* U5G49_000657: amino acid ABC transporter substrate-binding protein [K16957]
* U5G49_000658: amino acid ABC transporter permease [K16958]
* U5G49_000659: amino acid ABC transporter permease [K16959]
* U5G49_000656: amino acid ABC transporter ATP-binding protein [K16960; EC 7.4.2.1]
* U5G49_005401: D-ribose ABC transporter substrate-binding protein [K17202]
* U5G49_005615: D-ribose ABC transporter substrate-binding protein [K17202]
* U5G49_005404: ABC transporter permease [K17203]
* U5G49_005614: ABC transporter permease [K17203]
* U5G49_005403: sugar ABC transporter ATP-binding protein [K17204]
* U5G49_005613: sugar ABC transporter ATP-binding protein [K17204]
* U5G49_004306: sugar ABC transporter substrate-binding protein [K17213]
* U5G49_005874: substrate-binding domain-containing protein [K17213]
* U5G49_006121: sugar ABC transporter substrate-binding protein [K17213]
* U5G49_004304: ABC transporter permease [K17214]
* U5G49_004305: sugar ABC transporter ATP-binding protein [K17215]
* U5G49_006902: extracellular solute-binding protein [K17237]
* U5G49_006903: sugar ABC transporter permease [K17238]
* U5G49_006904: carbohydrate ABC transporter permease [K17239]
* U5G49_006905: ABC transporter ATP-binding protein [K17240]
* U5G49_001889: ABC transporter substrate-binding protein [K17241]
* U5G49_005871: ABC transporter substrate-binding protein [K17241]
* U5G49_001890: sugar ABC transporter permease [K17242]
* U5G49_005866: sugar ABC transporter permease [K17242]
* U5G49_001891: carbohydrate ABC transporter permease [K17243]
* U5G49_005865: carbohydrate ABC transporter permease [K17243]
* U5G49_001526: ABC transporter substrate-binding protein [K17315]
* U5G49_002345: ABC transporter substrate-binding protein [K17315]
* U5G49_003874: ABC transporter substrate-binding protein [K17315]
* U5G49_007014: ABC transporter substrate-binding protein [K17315]
* U5G49_001527: sugar ABC transporter permease [K17316]
* U5G49_002344: sugar ABC transporter permease [K17316]
* U5G49_003873: sugar ABC transporter permease [K17316]
* U5G49_007013: sugar ABC transporter permease [K17316]
* U5G49_001528: carbohydrate ABC transporter permease [K17317]
* U5G49_002343: carbohydrate ABC transporter permease [K17317]
* U5G49_003872: carbohydrate ABC transporter permease [K17317]
* U5G49_007012: carbohydrate ABC transporter permease [K17317]
* U5G49_006732: ABC transporter substrate-binding protein [K17321]
* U5G49_006735: sugar ABC transporter permease [K17322]
* U5G49_006734: carbohydrate ABC transporter permease [K17323]
* U5G49_006737: ABC transporter ATP-binding protein [K17324]
* U5G49_006736: ABC transporter ATP-binding protein [K17325]
* U5G49_005263: ABC transporter ATP-binding protein [K18889]
* U5G49_005264: ABC transporter ATP-binding protein [K18890]
* U5G49_002545: ABC transporter ATP-binding protein [K18893]
* U5G49_003149: ABC transporter ATP-binding protein [K18893]
* U5G49_003151: ABC transporter ATP-binding protein [K18893]
* U5G49_005020: sulfate ABC transporter substrate-binding protein [K23163]
* U5G49_006981: iron-siderophore ABC transporter substrate-binding protein [K23227]
* fhuB (U5G49_006982): Fe(3+)-hydroxamate ABC transporter permease FhuB [K23228]
* ytfQ (U5G49_001932): galactofuranose ABC transporter, galactofuranose-binding protein YtfQ [K23508]
* U5G49_001934: ABC transporter permease [K23509]
* yjfF (U5G49_001935): galactofuranose ABC transporter, permease protein YjfF [K23509]
* U5G49_001929: ABC transporter permease [K23535]
* U5G49_004588: ABC transporter permease [K23535]
* U5G49_006577: ABC transporter permease [K23535]
* U5G49_006587: ABC transporter permease [K23535]
* U5G49_006951: ABC transporter permease [K23535]
* U5G49_001930: ABC transporter permease [K23536]
* U5G49_004589: ABC transporter permease [K23536]
* U5G49_006576: ABC transporter permease [K23536]
* U5G49_006586: ABC transporter permease [K23536]
* U5G49_006950: ABC transporter permease [K23536]
* U5G49_001928: ABC transporter ATP-binding protein [K23537]
* U5G49_004587: ABC transporter ATP-binding protein [K23537]
* U5G49_006572: ABC transporter ATP-binding protein [K23537]
* U5G49_006588: ABC transporter ATP-binding protein [K23537]
* U5G49_006952: ABC transporter ATP-binding protein [K23537]
* U5G49_001206: ABC transporter ATP-binding protein\/permease [K24821]

This pathway is ABC transporters - Rhizobium indigoferae.
KEGG pathway rif02010
Class: Environmental Information Processing > Membrane transport
